# Cellular respiration > oxidative phosphorylation > NADH dehydrogenase complex > non-core modules > component NduFS5

Organism: Carica papaya
Source: MapMan bin assignment (PLAZA 5.0)

Genes assigned to this bin (1):
- Cpa.g.sc19.280

Identifier: 2.4.1.4.4
Parent bin: Cellular respiration > oxidative phosphorylation > NADH dehydrogenase complex > non-core modules
